A KEGG organism pathway
Organism: Pseudomonas imrae (Prokaryotes > Bacteria > other Gammaproteobacteria > Pseudomonas)
The steps and any description are KEGG's general ones. This genome's genes are matched to them by orthology.
Only part of this genome's gene assignments is listed here.

Reaction sequence 1 (genes listed for only part of it)
1. UDP-N-acetyl-alpha-D-glucosamine => UDP-3-O-(3-hydroxytetradecanoyl)-N-acetylglucosamine. (3R)-3-Hydroxytetradecanoyl-[acyl-carrier protein] + UDP-N-acetyl-alpha-D-glucosamine <=> Acyl-carrier protein + UDP-3-O-(3-hydroxytetradecanoyl)-N-acetylglucosamine (R04567, EC 2.3.1.129). Catalysed by UDP-N-acetylglucosamine acyltransferase: lpxA (OQ460_19385).
2. UDP-3-O-(3-hydroxytetradecanoyl)-N-acetylglucosamine => UDP-3-O-(3-hydroxytetradecanoyl)-D-glucosamine. UDP-3-O-(3-hydroxytetradecanoyl)-N-acetylglucosamine + H2O <=> UDP-3-O-(3-hydroxytetradecanoyl)-D-glucosamine + Acetate (R04587, EC 3.5.1.108). Catalysed by UDP-3-O-[3-hydroxymyristoyl] N-acetylglucosamine deacetylase: lpxC (OQ460_20775).
3. UDP-3-O-(3-hydroxytetradecanoyl)-D-glucosamine => UDP-2,3-bis(3-hydroxytetradecanoyl)glucosamine. UDP-3-O-(3-hydroxytetradecanoyl)-D-glucosamine + (3R)-3-Hydroxytetradecanoyl-[acyl-carrier protein] <=> UDP-2,3-bis(3-hydroxytetradecanoyl)glucosamine + Acyl-carrier protein (R04550, EC 2.3.1.191). Catalysed by UDP-3-O-[3-hydroxymyristoyl] glucosamine N-acyltransferase: lpxD (OQ460_19395).
4. UDP-2,3-bis(3-hydroxytetradecanoyl)glucosamine => Lipid X. UDP-2,3-bis(3-hydroxytetradecanoyl)glucosamine + H2O <=> UMP + Lipid X (R04549, EC 3.6.1.54). Catalysed by UDP-2,3-diacylglucosamine hydrolase: lpxH (OQ460_15025).
5. UDP-2,3-bis(3-hydroxytetradecanoyl)glucosamine + Lipid X => Lipid A disaccharide. UDP-2,3-bis(3-hydroxytetradecanoyl)glucosamine + Lipid X <=> UDP + Lipid A disaccharide (R04606, EC 2.4.1.182). Catalysed by lipid-A-disaccharide synthase: lpxB (OQ460_19380).
6. Lipid A disaccharide => 2,3,2'3'-Tetrakis(3-hydroxytetradecanoyl)-D-glucosaminyl-1,6-beta-D-glucosamine 1,4'-bisphosphate. ATP + Lipid A disaccharide <=> ADP + 2,3,2'3'-Tetrakis(3-hydroxytetradecanoyl)-D-glucosaminyl-1,6-beta-D-glucosamine 1,4'-bisphosphate (R04657, EC 2.7.1.130). Catalysed by tetraacyldisaccharide 4'-kinase: lpxK (OQ460_07740).
7. 2,3,2'3'-Tetrakis(3-hydroxytetradecanoyl)-D-glucosaminyl-1,6-beta-D-glucosamine 1,4'-bisphosphate => 3-Deoxy-D-manno-octulosonyl-lipid IV(A). 2,3,2'3'-Tetrakis(3-hydroxytetradecanoyl)-D-glucosaminyl-1,6-beta-D-glucosamine 1,4'-bisphosphate + CMP-3-deoxy-D-manno-octulosonate <=> 3-Deoxy-D-manno-octulosonyl-lipid IV(A) + CMP (R04658, EC 2.4.99.12). Catalysed by 3-deoxy-D-manno-octulosonic-acid transferase: waaA (OQ460_03250).
8. 3-Deoxy-D-manno-octulosonyl-lipid IV(A) => KDO2-lipid IVA. 3-Deoxy-D-manno-octulosonyl-lipid IV(A) + CMP-3-deoxy-D-manno-octulosonate <=> KDO2-lipid IVA + CMP (R05074, EC 2.4.99.13). Catalysed by 3-deoxy-D-manno-octulosonic-acid transferase: waaA.
9. KDO2-lipid IVA => Lauroyl-KDO2-lipid IV(A). Reaction R05146.
10. Lauroyl-KDO2-lipid IV(A) => KDO2-lipid A. Reaction R05075.

Further reactions
  Undecaprenyl phosphate alpha-L-Ara4N + 2,3,2'3'-Tetrakis(3-hydroxytetradecanoyl)-D-glucosaminyl-1,6-beta-D-glucosamine 1,4'-bisphosphate => Lipid IIA. Undecaprenyl phosphate alpha-L-Ara4N + 2,3,2'3'-Tetrakis(3-hydroxytetradecanoyl)-D-glucosaminyl-1,6-beta-D-glucosamine 1,4'-bisphosphate <=> Lipid IIA + di-trans,poly-cis-Undecaprenyl phosphate (R09773, EC 2.4.2.43). Catalysed by 4-amino-4-deoxy-L-arabinose transferase: arnT (OQ460_12660).
  Undecaprenyl phosphate alpha-L-Ara4N + Lipid IVB => Lipid IIB. Undecaprenyl phosphate alpha-L-Ara4N + Lipid IVB <=> Lipid IIB + di-trans,poly-cis-Undecaprenyl phosphate (R12207, EC 2.4.2.43). Catalysed by 4-amino-4-deoxy-L-arabinose transferase: arnT.
  Undecaprenyl phosphate alpha-L-Ara4N + KDO2-lipid A => alpha-Kdo-(2->4)-alpha-Kdo-(2->6)-[4-P-L-Ara4N]-lipid A. KDO2-lipid A + Undecaprenyl phosphate alpha-L-Ara4N <=> alpha-Kdo-(2->4)-alpha-Kdo-(2->6)-[4-P-L-Ara4N]-lipid A + di-trans,poly-cis-Undecaprenyl phosphate (R09781, EC 2.4.2.43). Catalysed by 4-amino-4-deoxy-L-arabinose transferase: arnT.
  3-Deoxy-D-manno-octulosonyl-lipid IV(A) + CMP-3-deoxy-D-manno-octulosonate <=> Di[3-deoxy-D-manno-octulosonyl]-lipid IV(A) + CMP (R06285, EC 2.4.99.13). Catalysed by 3-deoxy-D-manno-octulosonic-acid transferase: waaA.

Other genes on the map
  waaF (OQ460_03140): lipopolysaccharide heptosyltransferase II [K02843; EC 2.4.99.24]
  rfaP (OQ460_03155): lipopolysaccharide core heptose(I) kinase [K02848; EC 2.7.1.235]

Name of this pathway: Lipopolysaccharide biosynthesis - Pseudomonas imrae
KEGG pathway pim00540
Class: Metabolism > Glycan biosynthesis and metabolism

Lipopolysaccharide (LPS) is the major component of the outer membrane of Gram-negative bacteria consisting of three domains: a hydrophobic anchor called lipid A, a non-repeating core oligosaccharide (OS) and a repetitive glycan polymer called O-antigen or O-polysaccharide (O-PS). The enzymes for the biosynthesis of lipid A are well conserved among Gram-negative bacterial species. The core OS connecting lipid A with O-antigen is divided into inner and outer parts. Five core types, K-12 and R1-R4, are identified in Escherichia coli, with the common inner part composed of Kdo (ketodeoxyoctulosonic acid) and Hep (heptose) residues and the outer part made of various sugar residues. O-antigen is the most variable part used for serotyping of pathogenic Escherichia coli, where about 170 types are known. All three domains are involved in toxicity, pathogenicity, antimicrobial resistance and other activities.
